Organism: Triticum aestivum
Source: MapMan bin assignment (PLAZA 5.0)

Genes assigned to this bin (3):
- LOC123068029 (3-deoxy-manno-octulosonate cytidylyltransferase)
- LOC123145599 (3-deoxy-manno-octulosonate cytidylyltransferase)
- LOC123183071 (3-deoxy-manno-octulosonate cytidylyltransferase)

MapMan bin: Cell wall organisation > pectin > rhamnogalacturonan II > biosynthesis > 2-keto-3-deoxymanno-octulosonic acid (KDO) biosynthesis > CMP-KDO synthetase
Identifier: 21.3.3.1.2.3
Parent bin: Cell wall organisation > pectin > rhamnogalacturonan II > biosynthesis > 2-keto-3-deoxymanno-octulosonic acid (KDO) biosynthesis
